Selenocysteinyl-tRNA(Sec) biosynthesis in Burkholderia vietnamiensis G4

Class: Aminoacyl-tRNA biosynthesis. Proteins placed by automatic annotation (unreviewed entries).

Sub-pathway: selenocysteinyl-tRNA(Sec) from L-seryl-tRNA(Sec) (bacterial route)
Step 1 of 1: L-seryl-tRNA(Sec) selenium transferase (EC 2.9.1.1). Genes: selA (Bcep1808_4490, A4JMF2)
  L-seryl-tRNA(Sec) + selenophosphate + H(+) = L-selenocysteinyl-tRNA(Sec) + phosphate [RHEA:22728]
